Styrene degradation - Gluconacetobacter diazotrophicus PA1 5 (Brazil)
KEGG pathway gdi00643
Organism: Gluconacetobacter diazotrophicus PA1 5 (Brazil) (Prokaryotes > Bacteria > Alphaproteobacteria > Gluconacetobacter)
Projected from a reference pathway through KEGG orthologs, so not all of it need apply to this organism.
Class: Metabolism > Xenobiotics biodegradation and metabolism

[Reactions]
* Acrylamide => Acrylic acid. Acrylic acid + Ammonia <=> Acrylamide + H2O (R05551, EC 3.5.1.4). Catalysed by amidase: Gln (GDI3617).
* 2-Phenylacetamide => Phenylacetic acid. 2-Phenylacetamide + H2O <=> Phenylacetic acid + Ammonia (R02540, EC 3.5.1.4). Catalysed by amidase: Gln.
* Phenylacetonitrile => Phenylacetic acid. Phenylacetonitrile + 2 H2O <=> Phenylacetic acid + Ammonia (R07855, EC 3.5.5.1). Catalysed by nitrilase: nitA (GDI3743).
